Organism: Triticum dicoccoides
Source: MapMan bin assignment (PLAZA 5.0)

Genes assigned to this bin (2):
- TRIDC5BG081750
- TRIDC4AG049360

MapMan bin: RNA biosynthesis > transcriptional regulation > transcription factor (DPB3)
Identifier: 15.5.48
Parent bin: RNA biosynthesis > transcriptional regulation
